Predicted complex ARHGEF10L-WASL-WIPF1-WIPF3
Organism: Homo sapiens
Complex Portal accession: CPX-24466

Components:
1. WIPF3 (WAS/WASL-interacting protein family member 3, UniProt A6NGB9)
2. WASL (Actin nucleation-promoting factor WASL, UniProt O00401)
3. WIPF1 (WAS/WASL-interacting protein family member 1, UniProt O43516)
4. ARHGEF10L (Rho guanine nucleotide exchange factor 10-like protein, UniProt Q9HCE6)

hu.MAP: huMAP3_05054.1
Evidence: machine learning method evidence used in automatic assertion (ECO:0008004)